Starch and sucrose metabolism in Enterococcus faecalis ERR2230105
Subsystem of AGORA2 Enterococcus faecalis ERR2230105, a genome-scale metabolic model of Enterococcus faecalis ERR2230105, version 2.01. It holds 10 reactions and 10 genes.

1. 1,4-beta-D-Glucan glucohydrolase (BGLA), EC 3.2.1.21
   cellobiose + Water -> 2 D-glucose  (cytosol)
   Genes: ERR2230105.contigs.RAST.CDS.882 or ERR2230105.contigs.RAST.CDS.2210 or ERR2230105.contigs.RAST.CDS.2656 or ERR2230105.contigs.RAST.CDS.2205

2. beta-glucosidase (methyl-alpha-D-glucoside) (MADGBG), EC 3.2.1.21
   Water + alpha-Methyl-D-glucoside <-> D-glucose + methanol  (cytosol)
   Genes: ERR2230105.contigs.RAST.CDS.2205 or ERR2230105.contigs.RAST.CDS.2656 or ERR2230105.contigs.RAST.CDS.2210 or ERR2230105.contigs.RAST.CDS.882

3. beta-glucosidase (MBDGBG), EC 3.2.1.21
   Water + beta-Methylglucoside <-> D-glucose + methanol  (cytosol)
   Genes: ERR2230105.contigs.RAST.CDS.2210 or ERR2230105.contigs.RAST.CDS.882 or ERR2230105.contigs.RAST.CDS.2656 or ERR2230105.contigs.RAST.CDS.2205

4. Maltose phosphorylase (MLTP4), EC 2.4.1.8
   Maltose + hydrogenphosphate <-> beta D-Glucose 1-phosphate + D-glucose  (cytosol)
   Genes: unknown gene and ERR2230105.contigs.RAST.CDS.816

5. alpha,alpha-Trehalose:orthophosphate beta-D-glucosyltransferase (TREGLUDR2), EC 2.4.1.64
   hydrogenphosphate + Trehalose <-> beta D-Glucose 1-phosphate + D-glucose  (cytosol)
   Genes: ERR2230105.contigs.RAST.CDS.816 and unknown gene

6. beta-fructofuranosidase (FFSD), EC 3.2.1.26
   Water + Sucrose 6-phosphate -> D-Fructose + D-Glucose 6-phosphate  (cytosol)

7. trehalose 6-phosphate:phosphate b-D-glucosyltransferase (TRE6PPGT), EC 2.4.1.216
   hydrogenphosphate + alpha,alpha-Trehalose 6-phosphate <-> D-Glucose 1-phosphate + D-Glucose 6-phosphate  (cytosol)
   Genes: ERR2230105.contigs.RAST.CDS.1146

8. Alpha-Glucosidase (MALT), EC 3.2.1.20
   Water + Maltose -> 2 D-glucose  (cytosol)
   Genes: ERR2230105.contigs.RAST.CDS.205

9. maltose-6-phosphate hydrolase (MALT6PH), EC 3.2.1.122
   Water + Maltose 6-phosphate -> D-Glucose 6-phosphate + D-glucose  (cytosol)

10. maltose O-acetyltransferase (MALTATr), EC 2.3.1.79
   Acetyl-CoA + Maltose <-> Acetyl-maltose + Coenzyme A  (cytosol)
   Genes: ERR2230105.contigs.RAST.CDS.489 or ERR2230105.contigs.RAST.CDS.38 or ERR2230105.contigs.RAST.CDS.95